EMBL GEMs Desulfovibrio salexigens DSM 2638: Inorganic Ion Transport and Metabolism
Organism: Desulfovibrio salexigens DSM 2638
24 reactions and 20 genes.
The model file names no subsystems; reactions are grouped by the subsystem or pathway that their identifiers have in BiGG, VMH, KEGG or MetaCyc, so a group may be only a fragment of its pathway.

reaction | equation | compartment | EC | gene rule | PMID
Calcium / sodium antiporter (1:1) | Calcium [cytosol] + Sodium [periplasm] <-> Sodium [cytosol] + Calcium [periplasm] | several | - | WP_015852986.1 | -
Chloride transport out via proton antiport (2:1) (periplasm) | H+ [cytosol] + 2 Chloride [periplasm] -> 2 Chloride [cytosol] + H+ [periplasm] | several | - | WP_015851050.1 | -
Iron (III) transport via ABC system (periplasm to cytoplasm) | ATP [cytosol] + H2O [cytosol] + Fe3+ [periplasm] -> ADP [cytosol] + Fe3+ [cytosol] + H+ [cytosol] + Phosphate [cytosol] | several | 3.6.3.30 | WP_015853238.1 and WP_015853414.1 and WP_015853415.1 | -
Sodium proton antiporter (H:NA is 1.5) (periplasm) | 2 Sodium [cytosol] + 3 H+ [periplasm] -> 3 H+ [cytosol] + 2 Sodium [periplasm] | several | - | WP_015853372.1 | -
Sodium transport out via proton antiport (cytoplasm to periplasm) | Sodium [cytosol] + H+ [periplasm] -> H+ [cytosol] + Sodium [periplasm] | several | - | WP_015850835.1 | -
Ammonia reversible transport (periplasm) | Ammonium [periplasm] <-> Ammonium [cytosol] | several | - | none (spontaneous) | -
Nickle (Ni+2) transport out via proton antiport (periplasm) | Nickel [cytosol] + H+ [periplasm] -> H+ [cytosol] + Nickel [periplasm] | several | - | WP_015853626.1 | -
Sulfate transport in via proton symport (periplasm to cytoplasm) | H+ [periplasm] + Sulfate [periplasm] -> H+ [cytosol] + Sulfate [cytosol] | several | - | WP_081434593.1 | -
Cadmium (Cd+2) transport out via proton antiport (periplasm) | Cadmium [cytosol] + H+ [periplasm] -> H+ [cytosol] + Cadmium [periplasm] | several | - | WP_015853626.1 | -
Cadmium (+2) transport in via permease (no H+) | Cadmium [periplasm] -> Cadmium [cytosol] | several | - | WP_015852649.1 | -
Cobalt (Co+2) transport out via proton antiport (periplasm) | Co2+ [cytosol] + H+ [periplasm] -> H+ [cytosol] + Co2+ [periplasm] | several | - | WP_015853626.1 | -
Cobalt transport in via permease (no H+) | Co2+ [periplasm] -> Co2+ [cytosol] | several | - | WP_015852649.1 | -
Copper (Cu+2) ABC transporter (periplasm) | ATP [cytosol] + Cu2+ [cytosol] + H2O [cytosol] -> ADP [cytosol] + H+ [cytosol] + Phosphate [cytosol] + Cu2+ [periplasm] | several | 3.6.3.4 | WP_015850519.1 | -
Copper transport in via permease (no H+) | Cu2+ [periplasm] -> Cu2+ [cytosol] | several | - | WP_015852649.1 | -
Iron (II) transport via ABC system (periplasm) | ATP [cytosol] + H2O [cytosol] + Fe2+ [periplasm] -> ADP [cytosol] + Fe2+ [cytosol] + H+ [cytosol] + Phosphate [cytosol] | several | - | WP_015851223.1 or WP_015851383.1 | -
Iron (Fe+2) transport out via proton antiport (periplasm) | Fe2+ [cytosol] + H+ [periplasm] -> H+ [cytosol] + Fe2+ [periplasm] | several | - | WP_015853626.1 | -
Iron (+2) transport in via permease (no H+) | Fe2+ [periplasm] -> Fe2+ [cytosol] | several | - | WP_015852649.1 | -
Potassium transport in via proton symport (periplasm) | H+ [periplasm] + Potassium [periplasm] -> H+ [cytosol] + Potassium [cytosol] | several | - | WP_015851821.1 or WP_015851856.1 or WP_015852369.1 | -
Potassium transport out via proton antiport (periplasm) | Potassium [cytosol] + H+ [periplasm] -> H+ [cytosol] + Potassium [periplasm] | several | - | WP_015850835.1 or WP_015852651.1 | -
Manganese (Mn+2) transport out via proton antiport (periplasm) | Mn2+ [cytosol] + H+ [periplasm] -> H+ [cytosol] + Mn2+ [periplasm] | several | - | WP_015853626.1 | -
Manganese transport in via permease (no H+) | Mn2+ [periplasm] -> Mn2+ [cytosol] | several | - | WP_015852649.1 | -
Zinc (Zn+2) transport out via proton antiport (periplasm) | Zinc [cytosol] + H+ [periplasm] -> H+ [cytosol] + Zinc [periplasm] | several | - | WP_015853626.1 | -
Zinc transport in via permease (no H+) | Zinc [periplasm] -> Zinc [cytosol] | several | - | WP_015852649.1 | -
Zinc (Zn+2) transport via ABC system (periplasm) | ATP [cytosol] + H2O [cytosol] + Zinc [periplasm] -> ADP [cytosol] + H+ [cytosol] + Phosphate [cytosol] + Zinc [cytosol] | several | 3.6.3.5 | WP_015850963.1 and WP_015850964.1 and WP_015853303.1 | -

Genes: WP_015852986.1, WP_015853626.1, WP_015852649.1, WP_015851050.1, WP_015850519.1, WP_015851223.1, WP_015851383.1, WP_015853238.1, WP_015853414.1, WP_015853415.1, WP_015851821.1, WP_015851856.1, WP_015852369.1, WP_015850835.1, WP_015852651.1, WP_015853372.1, WP_081434593.1, WP_015850963.1, WP_015850964.1, WP_015853303.1